Histidine metabolism in Naumovozyma castellii
Subsystem of ecModel_batch_improved (Yeast-Species-GEMs, ec_Naumovozyma_castellii_GEM), a genome-scale metabolic model of Naumovozyma castellii. It holds 19 reactions and 12 genes.

1. aldehyde dehydrogenase (3-aminopropanal, NAD) (r_0172), EC 1.2.1.3
   3-aminopropanal + H2O + NAD => beta-alanine + 2 H+ + NADH  (cytoplasm)
   Genes: G0VGL4_NAUCC or G0VDN2_NAUCC

2. aldehyde dehydrogenase (acetaldehyde, NADP) (r_0173), EC 1.2.1.4
   acetaldehyde + H2O + NADP(+) => acetate + 2 H+ + NADPH  (cytoplasm)
   Genes: G0VCK2_NAUCC or G0VJM5_NAUCC or G0VFZ0_NAUCC

3. aldehyde dehydrogenase (acetylaldehyde, NAD) (r_0174), EC 1.2.1.5
   acetaldehyde + H2O + NAD => acetate + 2 H+ + NADH  (mitochondrion)
   Genes: G0VCK2_NAUCC or G0VJM5_NAUCC or G0VFZ0_NAUCC

4. aldehyde dehydrogenase (acetylaldehyde, NADP) (r_0175), EC 1.2.1.5
   acetaldehyde + H2O + NADP(+) => acetate + 2 H+ + NADPH  (mitochondrion)
   Genes: G0VCK2_NAUCC or G0VJM5_NAUCC or G0VFZ0_NAUCC

5. aldehyde dehydrogenase (indole-3-acetaldehyde, NAD) (r_0176), EC 1.2.1.5
   H2O + indol-3-ylacetaldehyde + NAD => 2 H+ + indole-3-acetate + NADH  (mitochondrion)
   Genes: G0VCK2_NAUCC or G0VJM5_NAUCC or G0VFZ0_NAUCC

6. aldehyde dehydrogenase (indole-3-acetaldehyde, NADP) (r_0177), EC 1.2.1.4
   H2O + indol-3-ylacetaldehyde + NADP(+) => 2 H+ + indole-3-acetate + NADPH  (cytoplasm)
   Genes: G0VCK2_NAUCC or G0VJM5_NAUCC or G0VFZ0_NAUCC

7. aldehyde dehydrogenase (indole-3-acetaldehyde, NADP) (r_0178), EC 1.2.1.5
   H2O + indol-3-ylacetaldehyde + NADP(+) => 2 H+ + indole-3-acetate + NADPH  (mitochondrion)
   Genes: G0VCK2_NAUCC or G0VJM5_NAUCC or G0VFZ0_NAUCC

8. aldehyde dehydrogenase (phenylacetaldehyde, NAD) (r_0185), EC 1.2.1.3
   H2O + NAD + phenylacetaldehyde => 2 H+ + NADH + phenylacetic acid  (cytoplasm)
   Genes: G0VDN2_NAUCC

9. Aminobutyraldehyde dehydrogenase (r_0201), EC 1.2.1.5
   4-aminobutanal + H2O + NAD => gamma-aminobutyrate + 2 H+ + NADH  (mitochondrion)
   Genes: G0VCK2_NAUCC or G0VJM5_NAUCC or G0VFZ0_NAUCC

10. ATP phosphoribosyltransferase (r_0225), EC 2.4.2.17
   ATP + PRPP => 5-phosphoribosyl-ATP + diphosphate  (cytoplasm)
   Genes: G0VFW6_NAUCC

11. phosphoribosyl-ATP pyrophosphatase (r_0910), EC 1.1.1.23, 3.5.4.19, 3.6.1.31
   5-phosphoribosyl-ATP + H2O => 1-(5-phosphoribosyl)-5'-AMP + diphosphate + H+  (cytoplasm)
   Genes: G0VAT9_NAUCC

12. phosphoribosyl-AMP cyclohydrolase (r_0909), EC 1.1.1.23, 3.5.4.19, 3.6.1.31
   1-(5-phosphoribosyl)-5'-AMP + H2O => 1-(5-phospho-D-ribosyl)-5-[(5-phospho-D-ribosylamino)methylideneamino]imidazole-4-carboxamide  (cytoplasm)
   Genes: G0VAT9_NAUCC

13. 1-(5-phosphoribosyl)-5-[(5-phosphoribosylamino)methylideneamino)imidazole-4-carboxamide isomerase (No1) (r_0007No1)
   1-(5-phospho-D-ribosyl)-5-[(5-phospho-D-ribosylamino)methylideneamino]imidazole-4-carboxamide + 8.6806e-06 prot_G0V8L0 => 5-[(5-phospho-1-deoxy-D-ribulos-1-ylamino)methylideneamino]-1-(5-phospho-D-ribosyl)imidazole-4-carboxamide  (cytoplasm)
   Genes: G0V8L0_NAUCC

14. Imidazole-glycerol-3-phosphate synthase (r_0563), EC 2.4.2.-, 4.1.3.-
   5-[(5-phospho-1-deoxy-D-ribulos-1-ylamino)methylideneamino]-1-(5-phospho-D-ribosyl)imidazole-4-carboxamide + L-glutamine => AICAR + D-erythro-1-(imidazol-4-yl)glycerol 3-phosphate + H+ + L-glutamate  (cytoplasm)
   Genes: G0VIV0_NAUCC

15. imidazoleglycerol-phosphate dehydratase (No1) (r_0564No1)
   D-erythro-1-(imidazol-4-yl)glycerol 3-phosphate + 0.00010753 prot_G0VBD2 => 3-(imidazol-4-yl)-2-oxopropyl dihydrogen phosphate + H2O  (cytoplasm)
   Genes: G0VBD2_NAUCC

16. histidinol-phosphate transaminase (r_0538), EC 2.6.1.9
   3-(imidazol-4-yl)-2-oxopropyl dihydrogen phosphate + L-glutamate => 2-oxoglutarate + L-histidinol phosphate  (cytoplasm)
   Genes: G0V9W1_NAUCC

17. histidinol-phosphatase (r_0537), EC 3.1.3.15
   H2O + L-histidinol phosphate => L-histidinol + phosphate  (cytoplasm)
   Genes: G0VA81_NAUCC

18. histidinol dehydrogenase (r_0536), EC 1.1.1.23, 3.5.4.19, 3.6.1.31
   H2O + L-histidinol + 2 NAD => 3 H+ + L-histidine + 2 NADH  (cytoplasm)
   Genes: G0VAT9_NAUCC

19. acetaldehyde dehydrogenase (r_2116), EC 1.2.1.3
   acetaldehyde + H2O + NAD => acetate + H+ + NADH  (cytoplasm)
   Genes: G0VCK2_NAUCC or G0VGL4_NAUCC or G0VJM5_NAUCC or G0VFZ0_NAUCC or G0VDN2_NAUCC

Genes: G0VGL4_NAUCC, G0VDN2_NAUCC, G0VCK2_NAUCC, G0VJM5_NAUCC, G0VFZ0_NAUCC, G0VFW6_NAUCC, G0VAT9_NAUCC, G0VA81_NAUCC, G0V9W1_NAUCC, G0VIV0_NAUCC, G0V8L0_NAUCC, G0VBD2_NAUCC